Organism: Prasinoderma coloniale
Source: MapMan bin assignment (PLAZA 5.0)

Genes assigned to this bin (1):
- PRCOL_00005576

MapMan bin: Vesicle trafficking > post-Golgi trafficking > vesicle tethering > Golgin-mediated tethering > golgin (GC6)
Identifier: 22.3.4.10.7
Parent bin: Vesicle trafficking > post-Golgi trafficking > vesicle tethering > Golgin-mediated tethering
